Glycerophospholipid metabolism in Pediococcus cellicola

Class: Membrane lipid metabolism. Proteins placed by automatic annotation (unreviewed entries).

Member: glycerol-3-phosphate dehydrogenase [NAD(P)(+)] (EC 1.1.1.94); glycerol-3-phosphate dehydrogenase (NAD(+)) (EC 1.1.1.8). Genes: gpsA (IV80_GL001292, A0A0R2IYH5)
  sn-glycerol 3-phosphate + NAD(+) = dihydroxyacetone phosphate + NADH + H(+) [RHEA:11092]
  sn-glycerol 3-phosphate + NADP(+) = dihydroxyacetone phosphate + NADPH + H(+) [RHEA:11096]
